AGORA2 Pantoea agglomerans 3: CoA synthesis
Organism: Pantoea agglomerans 3
11 reactions and 11 genes.
Reactions are grouped by the subsystem they have in other AGORA2 strains.

1. 3-methyl-2-oxobutanoate hydroxymethyltransferase (MOHMT), EC 2.1.2.11
   3-methyl-2-oxobutanoate + Water + 5,10-Methylenetetrahydrofolate => 2-Dehydropantoate + 5,6,7,8-Tetrahydrofolate  (cytoplasm)
   Genes: Pantoea_agglomerans_3__.RAST.CDS.2360

2. 2 dehydropantoate 2 reductase (DPRr), EC 1.1.1.169
   2-Dehydropantoate + proton + Nicotinamide adenine dinucleotide phosphate - reduced <=> Nicotinamide adenine dinucleotide phosphate + (R)-Pantoate  (cytoplasm)
   Genes: Pantoea_agglomerans_3__.RAST.CDS.3194 or Pantoea_agglomerans_3__.RAST.CDS.631 or Pantoea_agglomerans_3__.RAST.CDS.2174

3. pantothenate synthase (PANTS), EC 6.3.2.1
   beta-alanine + ATP + (R)-Pantoate => AMP + proton + (R)-Pantothenate + Diphosphate  (cytoplasm)
   Genes: Pantoea_agglomerans_3__.RAST.CDS.2361

4. Pantothenate Kinase (PNTK), EC 2.7.1.33
   ATP + (R)-Pantothenate => D-4-Phosphopantothenate + ADP + proton  (cytoplasm)
   Genes: Pantoea_agglomerans_3__.RAST.CDS.2846

5. Phosphopantothenate-Cysteine Ligase (PPNCL3), EC 6.3.2.-, 6.3.2.5
   D-4-Phosphopantothenate + ATP + L-cysteine => N-((R)-4-Phosphopantothenoyl)-L-cysteine + AMP + proton + Diphosphate  (cytoplasm)
   Genes: Pantoea_agglomerans_3__.RAST.CDS.3113

6. Phosphopantothenoylcysteine Decarboxylase (PPCDC), EC 4.1.1.36
   N-((R)-4-Phosphopantothenoyl)-L-cysteine + proton => Carbon dioxide + Pantetheine 4-phosphate  (cytoplasm)
   Genes: Pantoea_agglomerans_3__.RAST.CDS.3113 and Pantoea_agglomerans_3__.RAST.CDS.3113

7. Phosphopantetheine Adenylyltransferase (Ec 2.7.7.3) (PTPAT)
   ATP + proton + Pantetheine 4-phosphate => Dephospho-CoA + Diphosphate  (cytoplasm)
   Genes: Pantoea_agglomerans_3__.RAST.CDS.3118

8. Dephospho Coenzyme A Kinase (DPCOAK), EC 2.7.1.24
   ATP + Dephospho-CoA => ADP + Coenzyme A + proton  (cytoplasm)
   Genes: Pantoea_agglomerans_3__.RAST.CDS.2401

9. (R)-4-Phosphopantothenate:L-Cysteine Ligase Ec:6.3.2.5 (r0671)
   D-4-Phosphopantothenate + CTP + L-cysteine => N-((R)-4-Phosphopantothenoyl)-L-cysteine + CMP + proton + Diphosphate  (cytoplasm)
   Genes: Pantoea_agglomerans_3__.RAST.CDS.3113

10. acyl-carrier protein synthase (ACPS1), EC 2.7.8.7
   apoprotein + Coenzyme A => acyl carrier protein + proton + adenosine 3,5-bismonophosphate(4-)  (cytoplasm)
   Genes: Pantoea_agglomerans_3__.RAST.CDS.208

11. [acyl-carrier-protein] phosphodiesterase (ACPpds), EC 3.1.4.14
   acyl carrier protein + Water => apoprotein + proton + Pantetheine 4-phosphate  (cytoplasm)
   Genes: Pantoea_agglomerans_3__.RAST.CDS.2194

Genes: Pantoea_agglomerans_3__.RAST.CDS.208, Pantoea_agglomerans_3__.RAST.CDS.2194, Pantoea_agglomerans_3__.RAST.CDS.2401, Pantoea_agglomerans_3__.RAST.CDS.3194, Pantoea_agglomerans_3__.RAST.CDS.631, Pantoea_agglomerans_3__.RAST.CDS.2174, Pantoea_agglomerans_3__.RAST.CDS.2360, Pantoea_agglomerans_3__.RAST.CDS.2361, Pantoea_agglomerans_3__.RAST.CDS.2846, Pantoea_agglomerans_3__.RAST.CDS.3113, Pantoea_agglomerans_3__.RAST.CDS.3118